C4 photosynthetic carbon assimilation cycle, NADP-ME type

Organism: Oryza punctata
Source: OpunctataCyc enzyme list, placed on PMN pathways by enzyme name (computationally predicted pathway/genome database)

Steps:
1. pyruvate + phosphate + ATP <=> H+ + phosphoenolpyruvate + AMP + diphosphate (EC 2.7.9.1; PYRUVATEORTHOPHOSPHATE-DIKINASE-RXN)
   enzyme: pyruvate phosphate dikinase, encoded by OPUNC03G21030, OPUNC05G14140
   follows step 6, 5
2. phosphoenolpyruvate + hydrogen carbonate => phosphate + oxaloacetate (EC 4.1.1.31; PEPCARBOX-RXN)
   enzyme: phosphoenolpyruvate carboxylase, encoded by OPUNC08G11330, OPUNC01G30550, OPUNC09G04630, OPUNC02G09260, OPUNC01G00640
3. H+ + NADPH + oxaloacetate <=> (S)-malate + NADP+ (EC 1.1.1.82; MALATE-DEHYDROGENASE-NADP+-RXN)
   enzyme: malate dehydrogenase (NADP), encoded by OPUNC01G29170, OPUNC08G21690, OPUNC05G05290, OPUNC01G05590, OPUNC01G15440
4. (S)-malate => (S)-malate [out] (TRANS-RXN-374)
   no enzyme is linked to this step in the database
5. (S)-malate + NADP+ => pyruvate + CO2 + NADPH (EC 1.1.1.40; MALIC-NADP-RXN)
   enzyme: malate dehydrogenase, encoded by OPUNC01G29170, OPUNC08G13820, OPUNC08G21690, OPUNC01G34770, OPUNC10G11700, OPUNC03G32800, OPUNC12G17960, OPUNC04G18600, OPUNC05G05290, OPUNC05G24220, OPUNC01G05590, OPUNC01G15440, OPUNC07G13920, OPUNC07G21780, OPUNC01G24700
   follows step 3
6. pyruvate [in] => pyruvate [out] (TRANS-RXN0-570; location: inner membrane (sensu Gram-negative Bacteria))
   no enzyme is linked to this step in the database
7. hydrogen carbonate + H+ <=> CO2 + H2O (EC 4.2.1.1; RXN0-5224)
   enzyme: carbonic anhydrase, encoded by OPUNC08G15540, OPUNC08G15550, OPUNC09G11000, OPUNC09G11530, OPUNC11G03080, OPUNC11G03090, OPUNC12G03050, OPUNC04G09890, OPUNC06G18920, OPUNC01G24110, OPUNC01G24120

Genes (33): OPUNC03G21030, OPUNC05G14140, OPUNC08G11330, OPUNC01G30550, OPUNC09G04630, OPUNC02G09260, OPUNC01G00640, OPUNC01G29170, OPUNC08G21690, OPUNC05G05290, OPUNC01G05590, OPUNC01G15440, OPUNC08G13820, OPUNC01G34770, OPUNC10G11700, OPUNC03G32800, OPUNC12G17960, OPUNC04G18600, OPUNC05G24220, OPUNC07G13920, OPUNC07G21780, OPUNC01G24700, OPUNC08G15540, OPUNC08G15550, OPUNC09G11000, OPUNC09G11530, OPUNC11G03080, OPUNC11G03090, OPUNC12G03050, OPUNC04G09890, OPUNC06G18920, OPUNC01G24110, OPUNC01G24120

Identifier: PWY-241
Synonyms: PCA cycle; C4 photosynthesis
Pathway class: Photosynthesis
Expected taxonomic range: Embryophyta
Evidence in the reference record: computational

Summary (from the reference record of this pathway):
RUBISCO (ribulose bisphosphate carboxylase/oxygenase) has both carboxylase (photosynthetic CO2 fixation) and oxygenase (photorespiration) activity. The carboxylase activity requires high CO2/O2 ratio to fix CO2, whereas the oxygenase activity acts at a decreased CO2/O2 ratio. At the time of RUBISCO's first evolution, atmospheric CO2 concentration was very high and favored carboxylase activity. However, later in evolution, atmospheric O2 began to rise and RUBISCO oxygenase activity increased while carboxylase activity decreased. At current CO2 levels, photorespiration can reduce photosynthesis by more than 40%. C4 plants have evolved to response to lowered CO2 level. The C4 photosynthetic carbon assimilation cycle transports CO2 from mesophyll cells to bundle sheath cells via C4 acids and generates a much higher concentration of CO2 in the bundle sheath cells. The result is a suppression of photorespiration and the maximization of photosynthesis. There are three variations of the C4 photosynthetic carbon assimilation cycle. Here the presented one is the so-called NADP-ME (NADP-malic enzyme) variant, found in major C4 crops such as maize, sorghum, and sugar cane.
